A KEGG organism pathway
Organism: Pradoshia sp. D12 (Prokaryotes > Bacteria > Bacilli > Pradoshia)
The steps and any description are KEGG's general ones. This genome's genes are matched to them by orthology.

## Reaction sequence 1 (genes listed for only part of it)
1) L-Glutamate => 4-Aminobutanoate. Reaction R00261. No gene is listed for this step.
2) 4-Aminobutanoate <=> Succinate semialdehyde. 4-Aminobutanoate + 2-Oxoglutarate <=> Succinate semialdehyde + L-Glutamate (R01648, EC 2.6.1.19). Catalysed by 4-aminobutyrate aminotransferase: F7984_09805.
3) Succinate semialdehyde => Succinate. Succinate semialdehyde + NAD+ + H2O <=> Succinate + NADH + H+ (R00713, EC 1.2.1.16). Catalysed by succinate-semialdehyde dehydrogenase / glutarate-semialdehyde dehydrogenase: F7984_16100. Alternatively: Succinate semialdehyde + NADP+ + H2O <=> Succinate + NADPH + H+ (R00714, EC 1.2.1.16, 1.2.1.79). Catalysed by succinate-semialdehyde dehydrogenase / glutarate-semialdehyde dehydrogenase: F7984_16100.

## Further reactions
* L-Glutamate <=> Ammonia + 2-Oxoglutarate. L-Glutamate + NAD+ + H2O <=> 2-Oxoglutarate + Ammonia + NADH + H+ (R00243, EC 1.4.1.2). Catalysed by glutamate dehydrogenase: F7984_11610.
* L-Glutamate <=> Ammonia + 2-Oxoglutarate. L-Glutamate + NADP+ + H2O <=> 2-Oxoglutarate + Ammonia + NADPH + H+ (R00248, EC 1.4.1.13, 1.4.1.4). Catalysed by glutamate dehydrogenase (NADP+): F7984_18705; glutamate synthase (NADPH) large chain: F7984_03090.
* L-Glutamine + 2-Oxoglutarate => L-Glutamate. 2 L-Glutamate + NADP+ <=> L-Glutamine + 2-Oxoglutarate + NADPH + H+ (R00114, EC 1.4.1.13). Catalysed by glutamate synthase (NADPH) large chain: F7984_03090.
* L-Glutamate => L-Glutamine. ATP + L-Glutamate + Ammonia <=> ADP + Orthophosphate + L-Glutamine (R00253, EC 6.3.1.2). Catalysed by glutamine synthetase: glnA (F7984_08315).
* L-Glutamine => Ammonia + L-Glutamate. L-Glutamine + H2O <=> L-Glutamate + Ammonia (R00256, EC 3.5.1.2, 6.3.5.5). Catalysed by carbamoyl-phosphate synthase large subunit: carB (F7984_06480); carbamoyl-phosphate synthase small subunit: carA (F7984_06475); phosphoribosylformylglycinamidine synthase subunit PurQ / glutaminase: purQ (F7984_01865).
* L-Glutamine => Carbamoyl phosphate. 2 ATP + L-Glutamine + HCO3- + H2O <=> 2 ADP + Orthophosphate + L-Glutamate + Carbamoyl phosphate (R00575, EC 6.3.5.5). Catalysed by carbamoyl-phosphate synthase large subunit: carB; carbamoyl-phosphate synthase small subunit: carA.
* 2-Oxoglutaramate => 2-Oxoglutarate. 2-Oxoglutaramate + H2O <=> 2-Oxoglutarate + Ammonia (R00269, EC 3.5.1.3). Catalysed by omega-amidase: F7984_18540.
* L-Glutamine => D-Glucosamine 6-phosphate. L-Glutamine + D-Fructose 6-phosphate <=> L-Glutamate + D-Glucosamine 6-phosphate (R00768, EC 2.6.1.16). Catalysed by glutamine---fructose-6-phosphate transaminase (isomerizing): glmS (F7984_00955).
* L-Glutamine => 5-Phosphoribosylamine. 5-Phosphoribosylamine + Diphosphate + L-Glutamate <=> L-Glutamine + 5-Phospho-alpha-D-ribose 1-diphosphate + H2O (R01072, EC 2.4.2.14). Catalysed by amidophosphoribosyltransferase: F7984_01875.
* (S)-1-Pyrroline-5-carboxylate <=> L-Glutamate. (S)-1-Pyrroline-5-carboxylate + NAD+ + 2 H2O <=> L-Glutamate + NADH + H+ (R00707, EC 1.2.1.88). Catalysed by 1-pyrroline-5-carboxylate dehydrogenase: pruA (F7984_01935).
* (S)-1-Pyrroline-5-carboxylate <=> L-Glutamate. (S)-1-Pyrroline-5-carboxylate + NADP+ + 2 H2O <=> L-Glutamate + NADPH + H+ (R00708, EC 1.2.1.88). Catalysed by 1-pyrroline-5-carboxylate dehydrogenase: pruA.
* Pyruvate => L-Alanine. L-Alanine + NAD+ + H2O <=> Pyruvate + Ammonia + NADH + H+ (R00396, EC 1.4.1.1). Catalysed by alanine dehydrogenase: ald (F7984_03445).
* 2-Oxosuccinamate => Oxaloacetate. 2-Oxosuccinamate + H2O <=> Oxaloacetate + Ammonia (R00348, EC 3.5.1.3). Catalysed by omega-amidase: F7984_18540.
* L-Aspartate <=> Oxaloacetate. L-Aspartate + 2-Oxoglutarate <=> Oxaloacetate + L-Glutamate (R00355, EC 2.6.1.1). Catalysed by aspartate aminotransferase: F7984_11340.
* L-Aspartate => L-Alanine. L-Aspartate <=> L-Alanine + CO2 (R00397, EC 4.1.1.12). Catalysed by aspartate 4-decarboxylase: aspD (F7984_03280).
* L-Asparagine => L-Aspartate. L-Asparagine + H2O <=> L-Aspartate + Ammonia (R00485, EC 3.5.1.1). Catalysed by L-asparaginase: F7984_11600.
* L-Aspartate <=> L-Asparagine. ATP + L-Aspartate + L-Glutamine + H2O <=> AMP + Diphosphate + L-Asparagine + L-Glutamate (R00578, EC 6.3.5.4). Catalysed by asparagine synthase (glutamine-hydrolysing): asnB (F7984_04585), asnB (F7984_15650).
* L-Aspartate => N6-(1,2-Dicarboxyethyl)-AMP. GTP + IMP + L-Aspartate <=> GDP + Orthophosphate + N6-(1,2-Dicarboxyethyl)-AMP (R01135, EC 6.3.4.4). Catalysed by adenylosuccinate synthase: F7984_18755.
* N6-(1,2-Dicarboxyethyl)-AMP => Fumarate. N6-(1,2-Dicarboxyethyl)-AMP <=> Fumarate + AMP (R01083, EC 4.3.2.2). Catalysed by adenylosuccinate lyase: purB (F7984_01850).
* L-Aspartate => N-Carbamoyl-L-aspartate. Carbamoyl phosphate + L-Aspartate <=> Orthophosphate + N-Carbamoyl-L-aspartate (R01397, EC 2.1.3.2). Catalysed by aspartate carbamoyltransferase catalytic subunit: F7984_06465.
* L-Aspartate => N-(L-Arginino)succinate. ATP + L-Citrulline + L-Aspartate <=> AMP + Diphosphate + N-(L-Arginino)succinate (R01954, EC 6.3.4.5). Catalysed by argininosuccinate synthase: F7984_15260.
* N-(L-Arginino)succinate => Fumarate. N-(L-Arginino)succinate <=> Fumarate + L-Arginine (R01086, EC 4.3.2.1). Catalysed by argininosuccinate lyase: argH (F7984_15255).

## Compounds on the reference map, across all species
Ammonia; Pyruvate; L-Glutamate; 2-Oxoglutarate; Oxaloacetate; L-Alanine; Succinate; L-Aspartate; L-Glutamine; Fumarate; L-Asparagine; Citrate; Carbamoyl phosphate; Succinate semialdehyde; 4-Aminobutanoate; D-Glucosamine 6-phosphate; D-Aspartate; N-Carbamoyl-L-aspartate; 2-Oxoglutaramate; N-Acetyl-L-aspartate; 2-Oxosuccinamate; 5-Phosphoribosylamine; N-(L-Arginino)succinate; N6-(1,2-Dicarboxyethyl)-AMP; (S)-1-Pyrroline-5-carboxylate; N-Acetylaspartylglutamate; beta-Citryl-L-glutamate; N-Acetylaspartylglutamylglutamate

Name of this pathway: Alanine, aspartate and glutamate metabolism - Pradoshia sp. D12
KEGG pathway prd00250
Class: Metabolism > Amino acid metabolism

## Related pathways
* Glycolysis / Gluconeogenesis; Citrate cycle (TCA cycle); Arginine biosynthesis; Purine metabolism; Pyrimidine metabolism; Glycine, serine and threonine metabolism; Monobactam biosynthesis; Lysine biosynthesis; Arginine and proline metabolism; Histidine metabolism; beta-Alanine metabolism; Cyanoamino acid metabolism; D-Amino acid metabolism; Glutathione metabolism; Amino sugar and nucleotide sugar metabolism; Pyruvate metabolism; Glyoxylate and dicarboxylate metabolism; Butanoate metabolism; C5-Branched dibasic acid metabolism; Nicotinate and nicotinamide metabolism; Pantothenate and CoA biosynthesis; Porphyrin metabolism; Nitrogen metabolism
